EMBL GEMs Vagococcus teuberi DSM 21459: Arginine and proline metabolism
Organism: Vagococcus teuberi DSM 21459
10 reactions and 8 genes.
The model file names no subsystems; reactions are grouped by the subsystem or pathway that their identifiers have in BiGG, VMH, KEGG or MetaCyc, so a group may be only a fragment of its pathway.

- Agmatine + H2O → Putrescine + Urea in the cytosol. Agmatinase (EC 3.5.3.11), no gene assigned.
- L-Aspartate + ATP + L-Citrulline → AMP + N(omega)-(L-Arginino)succinate + H+ + Diphosphate in the cytosol. Argininosuccinate synthase (EC 6.3.4.5), encoded by WP_071456635.1.
- N(omega)-(L-Arginino)succinate ⇌ L-Arginine + Fumarate in the cytosol. Argininosuccinate lyase (EC 4.3.2.1), encoded by WP_071456636.1.
- 2 ATP + L-Glutamine + H2O + Bicarbonate → 2 ADP + Carbamoyl phosphate + L-Glutamate + 2 H+ + Phosphate in the cytosol. Carbamoyl-phosphate synthase (glutamine-hydrolysing) (EC 6.3.5.5), encoded by WP_071456892.1 and WP_071456893.1.
- ATP + L-Glutamate → ADP + L-Glutamate 5-phosphate in the cytosol. Glutamate 5-kinase (EC 2.7.2.11), encoded by WP_071457619.1.
- L-Glutamate 5-phosphate + H+ + NADPH → L-Glutamate 5-semialdehyde + NADP+ + Phosphate in the cytosol. Glutamate-5-semialdehyde dehydrogenase (EC 1.2.1.41), encoded by WP_071457620.1.
- L-Glutamate 5-semialdehyde → 1-Pyrroline-5-carboxylate + H+ + H2O in the cytosol. L-glutamate 5-semialdehyde dehydratase (spontaneous), spontaneous (no gene).
- 1-Pyrroline-5-carboxylate + 2 H+ + NADPH → NADP+ + L-Proline in the cytosol. Pyrroline-5-carboxylate reductase (EC 1.5.1.2), encoded by WP_071456905.1.
- 1-Pyrroline-5-carboxylate + 2 H+ + NADH → NAD+ + L-Proline in the cytosol. Pyrroline-5-carboxylate reductase(nadh) (EC 1.5.99.8), encoded by WP_071456905.1.
- Ornithine → Ammonium + L-Proline in the cytosol. Ornithine cyclodeaminase (EC 4.3.1.12), encoded by WP_071457226.1.

Genes: WP_071456636.1, WP_071456635.1, WP_071456892.1, WP_071456893.1, WP_071457620.1, WP_071457619.1, WP_071457226.1, WP_071456905.1